Nitrogen metabolism in Mycobacterium elephantis Lipa
Subsystem of EMBL GEMs Mycobacterium elephantis Lipa, a genome-scale metabolic model of Mycobacterium elephantis Lipa. It holds 10 reactions and 11 genes.
The model file names no subsystems; reactions are grouped by the subsystem or pathway that their identifiers have in BiGG, VMH, KEGG or MetaCyc, so a group may be only a fragment of its pathway.

reaction | equation | compartment | EC | gene rule | PMID
ALLTN: Allantoinase | Allantoin + H2O -> Allantoate + H+ | cytosol | 3.5.2.5 | WP_046750040.1 or WP_046752646.1 or WP_083043071.1 | -
CYNTAH: Cyanate aminohydrolase | Cyanate + 3 H+ + Bicarbonate -> 2 CO2 + Ammonium | cytosol | 4.2.1.104 | cynS [WP_046751233_1] | -
H2CO3D: Carboxylic acid dissociation | CO2 + H2O <-> Carbonic acid | cytosol | - | ABQF28_RS23405 [WP_046752931_1] | -
NODOx: Nitric oxide dioxygenase | NADH + 2 Nitric oxide + 2 O2 -> H+ + NAD+ + 2 Nitrate | cytosol | 1.14.12.17 | ABQF28_RS06225 [WP_046752482_1] | -
NAR_syn: Ferredoxin-nitrate reductase | 2 H+ + Nitrate + 2 Reduced ferredoxin -> H2O + Nitrite + 2 Oxidized ferredoxin | cytosol | 1.7.7.2 | WP_046752184.1 | -
NTRIRx: Nitrite reductase (NADH) | 4 H+ + 3 NADH + Nitrite -> H2O + 3 NAD+ + Ammonium hydroxide | cytosol | - | nirD [WP_046750527_1] and WP_046750528.1 and ABQF28_RS11765 [WP_046753732_1] | -
NTRIRy: Nitrite reductase (NADPH) | 4 H+ + 3 NADPH + Nitrite -> H2O + 3 NADP+ + Ammonium hydroxide | cytosol | 1.7.1.4 | nirD [WP_046750527_1] and WP_046750528.1 and ABQF28_RS11765 [WP_046753732_1] | -
NODOy: Nitric oxide dioxygenase | NADPH + 2 Nitric oxide + 2 O2 -> H+ + NADP+ + 2 Nitrate | cytosol | 1.14.12.17 | ABQF28_RS06225 [WP_046752482_1] | -
NORZpp: Nitric Oxide reductase (cytochrome b) periplasmic | Menaquinol 8 [cytosol] + 2 Nitric oxide [periplasm] -> Menaquinone 8 [cytosol] + H2O [periplasm] + Nitrous oxide [periplasm] | several | - | WP_046751232.1 | -
UGLYCH: Ureidoglycolate hydrolase | 2 H+ + H2O + (-)-Ureidoglycolate -> CO2 + Glyoxylate + 2 Ammonium | cytosol | 3.5.3.19 | - | -

Genes: WP_046750040.1, WP_046752646.1, WP_083043071.1, cynS, ABQF28_RS23405, WP_046752184.1, ABQF28_RS06225, WP_046751232.1, nirD, WP_046750528.1, ABQF28_RS11765